7-cyano-7-deazaguanine biosynthesis in Luteimonas salinisoli

Class: Purine metabolism. Proteins placed by automatic annotation (unreviewed entries).

Member: 6-carboxytetrahydropterin synthase (EC 4.1.2.50). Genes: queD (H0E84_04035, A0A853J8R5)
  7,8-dihydroneopterin 3'-triphosphate + H2O = 6-carboxy-5,6,7,8-tetrahydropterin + triphosphate + acetaldehyde + 2 H(+) [RHEA:27966]
Member: 7-carboxy-7-deazaguanine synthase (EC 4.3.99.3). Genes: queE (H0E84_19470, A0A853JJ57)
  6-carboxy-5,6,7,8-tetrahydropterin + H(+) = 7-carboxy-7-carbaguanine + NH4(+) [RHEA:27974]
Member: 7-cyano-7-deazaguanine synthase (EC 6.3.4.20). Genes: queC (H0E84_19465, A0A853JGP9)
  7-carboxy-7-carbaguanine + NH4(+) + 2 ATP = 7-cyano-7-carbaguanine + 2 AMP + 2 diphosphate + 2 H(+) [RHEA:27982]
